Organism: Fusarium tricinctum. Proteins placed by automatic annotation (unreviewed entries).

Sub-pathway: thiamine diphosphate from thiamine
Step 1 of 1: thiamine diphosphokinase (EC 2.7.6.2). Genes: BKA59DRAFT_31381 (A0A8K0WH62)
  thiamine + ATP = thiamine diphosphate + AMP + H(+) [RHEA:11576]

Sub-pathway: thiamine phosphate from 4-amino-2-methyl-5-diphosphomethylpyrimidine and 4-methyl-5-(2-phosphoethyl)-thiazole
Step 1 of 1: thiamine phosphate synthase (EC 2.5.1.3); hydroxyethylthiazole kinase (EC 2.7.1.50). Genes: BKA59DRAFT_152175 (A0A8K0WE40)
  2-(2-carboxy-4-methylthiazol-5-yl)ethyl phosphate + 4-amino-2-methyl-5-(diphosphooxymethyl)pyrimidine + 2 H(+) = thiamine phosphate + CO2 + diphosphate [RHEA:47848]
  2-[(2R,5Z)-2-carboxy-4-methylthiazol-5(2H)-ylidene]ethyl phosphate + 4-amino-2-methyl-5-(diphosphooxymethyl)pyrimidine + 2 H(+) = thiamine phosphate + CO2 + diphosphate [RHEA:47844]
  4-methyl-5-(2-phosphooxyethyl)-thiazole + 4-amino-2-methyl-5-(diphosphooxymethyl)pyrimidine + H(+) = thiamine phosphate + diphosphate [RHEA:22328]
  5-(2-hydroxyethyl)-4-methylthiazole + ATP = 4-methyl-5-(2-phosphooxyethyl)-thiazole + ADP + H(+) [RHEA:24212]

Not placed at a step:
Member. Genes: BKA59DRAFT_121014 (A0A8K0WHG7)
  N(6)-(pyridoxal phosphate)-L-lysyl-[4-amino-5-hydroxymethyl-2-methylpyrimidine phosphate synthase] + L-histidyl-[4-amino-5-hydroxymethyl-2-methylpyrimidine phosphate synthase] + 2 Fe(3+) + 4 H2O = L-lysyl-[4-amino-5-hydroxymethyl-2-methylpyrimidine phosphate synthase] + (2S)-2-amino-5-hydroxy-4-oxopentanoyl-[4-amino-5-hydroxymethyl-2-methylpyrimidine phosphate synthase] + 4-amino-2-methyl-5-(phosphooxymethyl)pyrimidine + 3-oxopropanoate + 2 Fe(2+) + 2 H(+) [RHEA:65756]

Pathway: thiamine diphosphate biosynthesis (cofactor biosynthesis) in Fusarium tricinctum.
